Pathway: Quorum sensing - Campylobacter ureolyticus
KEGG pathway cure02024
Organism: Campylobacter ureolyticus (Prokaryotes > Bacteria > Campylobacterota > Campylobacter)
Projected from a reference pathway through KEGG orthologs, so not all of it need apply to this organism.
Class: Cellular Processes > Cellular community - prokaryotes

Quorum sensing (QS) is a regulatory system that allows bacteria to share information about cell density and adjust gene expression accordingly. All QS bacteria produce and release chemical signal molecules called autoinducers (AIs) that increase in concentration as a function of cell density. The most commonly studied AIs belong to one of the following three categories: acylated homoserine lactones, also referred to as AI-1, used by Gram-negative bacteria; peptide signals, used by Gram-positive bacteria; and AI-2, used by both Gram-negative and Gram-positive bacteria. QS can be divided into at least 4 steps: production of AIs by the bacterial cell; release of AIs, either actively or passively, into the surrounding environment; recognition of AIs by specific receptors; and leading to changes in gene regulation once they exceed a threshold concentration. The processes controlled by QS include virulence, competence, conjugation, antibiotic production, motility, sporulation, and biofilm formation.

Interactions and regulation (reference wiring, genes placed by orthology)
- luxS is linked to R-THMF (relation type not given).

Genes
- luxS (CUREO_1430): S-ribosylhomocysteine lyase [K07173; EC 4.4.1.21]
- aroG (CUREO_0915): 2-dehydro-3-deoxyphosphoheptonate aldolase (DAHP synthetase, class II) [K01626; EC 2.5.1.54]
- ribA (CUREO_1297): GTP cyclohydrolase II [K01497; EC 3.5.4.25]
- ribD (CUREO_0281): diaminohydroxyphosphoribosylaminopyrimidine deaminase / 5-amino-6-(5-phosphoribosylamino)uracil reductase [K11752; EC 3.5.4.26, 1.1.1.193]
- cmeC (CUREO_1494): multidrug efflux system CmeABC, outer membrane lipoprotein CmeC [K18139]
- oxaA (CUREO_1111): 60 kDa inner-membrane protein [K03217]
- secE (CUREO_1283): preprotein translocase SecYEG, SecE subunit [K03073]
- secG (CUREO_1455): preprotein translocase SecYEG, SecG subunit [K03075]
- secY (CUREO_0128): preprotein translocase SecYEG, SecY subunit [K03076]
- yajC (CUREO_0420): preprotein translocase subunit YajC [K03210]
- secA (CUREO_0750): preprotein translocase, SecA subunit [K03070; EC 7.4.2.8]
- ftsY (CUREO_1145): cell division protein FtsY [K03110]
- ffh (CUREO_0381): signal recognition particle protein [K03106; EC 3.6.5.4]
